# Virion - Ebolavirus, Lyssavirus and Morbillivirus - Mus musculus (house mouse)
KEGG pathway mmu03265
Organism: Mus musculus (house mouse) (Eukaryotes > Animals > Mammals > Rodents)
Class: Genetic Information Processing > Information processing in viruses

## Genes
  Chrna1 (11435): acetylcholine receptor subunit alpha precursor [K04803]
  Asgr1 (11889): asialoglycoprotein receptor 1 isoform a [K10063]
  Fcgr2b (14130): low affinity immunoglobulin gamma Fc region receptor II-b isoform 1 [K12560]
  Cd209c (170776): CD209 antigen-like protein C [K06563]
  Cd209d (170779): CD209 antigen-like protein D [K06563]
  Cd209e (170780): CD209 antigen-like protein E [K06563]
  Cd209a (170786): CD209 antigen-like protein A [K06563]
  Cd46 (17221): membrane cofactor protein precursor [K04007]
  Ncam1 (17967): neural cell adhesion molecule 1 isoform 1 precursor [K06491]
  Ncam2 (17968): neural cell adhesion molecule 2 isoform a precursor [K06491]
  Ngfr (18053): tumor necrosis factor receptor superfamily member 16 precursor [K02583]
  Npc1 (18145): NPC intracellular cholesterol transporter 1 precursor [K12385]
  Slamf1 (27218): signaling lymphocytic activation molecule isoform 1 precursor [K06536]
  Cd209f (69142): CD209f antigen [K06563]
  Cd209b (69165): CD209 antigen-like protein B isoform a [K06563]
  Cd209g (70192): CD209g antigen [K06563]
  Nectin4 (71740): nectin-4 isoform a precursor [K06593]
